# F511_36175 targets

Organism: Dorcoceras hygrometricum
Source: PlantRegMap
Method: promoter motif matches that lie in conserved elements or pass the FunTFBS conservation filter

Targets with a functional binding site (FunTFBS) (17):
F511_08679, F511_09855, F511_11413, F511_16779, F511_19289, F511_21368, F511_26451, F511_28511, F511_30930, F511_31268, F511_33546, F511_34458, F511_34865, F511_35227, F511_38460, F511_40586, F511_41063

Targets with a motif in a conserved element (243):
F511_23640, F511_19154, F511_20341, F511_30907, F511_30496, F511_33364, F511_21704, F511_03671, F511_13427, F511_40671, F511_40063, F511_37373, F511_12514, F511_25019, F511_14729, F511_17171, F511_20793, F511_29961, F511_34706, F511_08914, F511_10981, F511_40148, F511_37944, F511_32185, F511_08973,
F511_23166, F511_34029, F511_37167, F511_22289, F511_31797, F511_15315, F511_39843, F511_02623, F511_14063, F511_09089, F511_14130, F511_15347, F511_10072, F511_13082, F511_18474, F511_27529, F511_36544, F511_07378, F511_23425, F511_12303, F511_04363, F511_18473, F511_12990, F511_20015, F511_41332,
F511_06340, F511_18759, F511_41738, F511_01060, F511_32975, F511_26596, F511_42125, F511_41330, F511_41360, F511_19655, F511_26450, F511_26325, F511_37917, F511_01731, F511_03343, F511_09588, F511_11242, F511_14441, F511_25158, F511_02940, F511_14030, F511_37636, F511_42204, F511_41782, F511_39169,
F511_06921, F511_09614, F511_33551, F511_36838, F511_09219, F511_05967, F511_30736, F511_23899, F511_12734, F511_21391, F511_25995, F511_16147, F511_12131, F511_04784, F511_09140, F511_14715, F511_07475, F511_19145, F511_23884, F511_04297, F511_13238, F511_12382, F511_01935, F511_07170, F511_22678,
F511_26091, F511_39783, F511_22786, F511_21882, F511_19418, F511_18225, F511_34511, F511_29867, F511_03085, F511_17275, F511_37470, F511_16966, F511_01655, F511_38680, F511_12038, F511_16756, F511_25900, F511_24461, F511_11391, F511_25932, F511_16523, F511_38532, F511_14170, F511_12952, F511_11998,
F511_24063, F511_15914, F511_14992, F511_38083, F511_20707, F511_10830, F511_02392, F511_15363, F511_38018, F511_12737, F511_02618, F511_19349, F511_08666, F511_12582, F511_19627, F511_35613, F511_41888, F511_21571, F511_33532, F511_28788, F511_41370, F511_20400, F511_34609, F511_09745, F511_15578,
F511_33019, F511_23540, F511_28771, F511_06754, F511_24867, F511_11858, F511_01539, F511_39900, F511_00495, F511_13625, F511_01944, F511_00489, F511_09007, F511_02701, F511_17232, F511_19375, F511_13330, F511_19266, F511_30880, F511_00130, F511_31004, F511_36984, F511_36980, F511_27630, F511_42424,
F511_14285, F511_12116, F511_32371, F511_25843, F511_20730, F511_27847, F511_31634, F511_07028, F511_29710, F511_01775, F511_17256, F511_28742, F511_31754, F511_13522, F511_38788, F511_12237, F511_26860, F511_30393, F511_38728, F511_34571, F511_17139, F511_12233, F511_31184, F511_34384, F511_13871,
F511_30106, F511_18232, F511_11740, F511_24836, F511_37229, F511_07452, F511_21021, F511_29398, F511_05359, F511_01020, F511_37433, F511_07091, F511_29591, F511_23064, F511_02431, F511_17530, F511_35620, F511_09320, F511_02378, F511_28471, F511_17549, F511_22520, F511_05931, F511_24007, F511_29910,
F511_41173, F511_29995, F511_32699, F511_24649, F511_36402, F511_06271, F511_16690, F511_15970, F511_15799, F511_35845, F511_25040, F511_01637, F511_16030, F511_09579, F511_16225, F511_15255, F511_14586, F511_37305
